One subsystem of 2025494.3 (emmamglass/ProbioticsAndWomensHealth), a genome-scale metabolic model of Anaerostipes hominis (ex Lee et al. 2021): 6 reactions and 2 genes.
The model file names no subsystems; reactions are grouped by the subsystem or pathway that their identifiers have in BiGG, VMH, KEGG or MetaCyc, so a group may be only a fragment of its pathway.
The model names genes by KEGG entries, such as acac:EYQ97_13520. These are probably homologs, not this organism's own genes.

1. 2-phenyl-1,3-propanediol monocarbamate:NAD+ oxidoreductase, EC 1.1.1.1
   2-Phenyl-1,3-propanediol monocarbamate + NAD <-> 3-Carbamoyl-2-phenylpropionaldehyde + NADH + H+  (cytosol)
   Genes: acac:EYQ97_13520

2. 4-hydroxy-5-phenyltetrahydro-1,3-oxazin-2-one:NAD+ oxidoreductase, EC 1.1.1.1
   4-Hydroxy-5-phenyltetrahydro-1,3-oxazin-2-one + NAD -> 5-Phenyl-1,3-oxazinane-2,4-dione + NADH + H+  (cytosol)
   Genes: acac:EYQ97_13520

3. alcophosphamide:NAD+ oxidoreductase, EC 1.1.1.1
   Aldophosphamide + NADH + H+ <-> Alcophosphamide + NAD  (cytosol)
   Genes: acac:EYQ97_13520

4. Demethylcitalopram:Oxygen Oxidoreductase(Deaminating)(Flavin-Containing), EC 1.4.3.4
   Demethylcitalopram + H2O + O2 -> Methanamine + Citalopram aldehyde + H2O2  (cytosol)
   Genes: sme:SM_b21110

5. Citalopram:oxygen oxidoreductase(deaminating)(flavin-containing), EC 1.4.3.4
   Citalopram + H2O + O2 <-> (CH3)2NH + H2O2 + Citalopram aldehyde  (cytosol)
   Genes: sme:SM_b21110

6. Didemethylcitalopram:Oxygen Oxidoreductase(Deaminating)(Flavin-Containing), EC 1.4.3.4
   Didemethylcitalopram + H2O + O2 -> NH3 + H2O2 + Citalopram aldehyde  (cytosol)
   Genes: sme:SM_b21110

Subsystem: Drug metabolism - cytochrome P450